Reproductive structure development

Organism: Cannabis sativa
Source: Plant Reactome R-CSC-9031669; GO: reproductive structure development (GO:0048608)

Inferred computationally, by protein orthology, from the curated rice pathway; names of forms and residue numbers follow that pathway's proteins.

Part of: Growth and developmental processes
Contains the pathways:
- Reproductive meristem phase change
- Flower development
- Inflorescence development
- Anther and pollen development
- Seed development

Genes (sub-pathways included) (97): LOC115695881, LOC115697776, LOC115698665, LOC115698925, LOC115699018, LOC115699438, LOC115699566, LOC115699589, LOC115700826, LOC115700953, LOC115701518, LOC115702270, LOC115702467, LOC115702946, LOC115703649, LOC115704802, LOC115705198, LOC115706063, LOC115707237, LOC115707394, LOC115707885, LOC115709430, LOC115709564, LOC115709675, LOC115709736, LOC115710153, LOC115711270, LOC115712215, LOC115712674, LOC115712818, LOC115712842, LOC115713051, LOC115714171, LOC115714785, LOC115715202, LOC115715608, LOC115715971, LOC115715972, LOC115716397, LOC115719174, LOC115720050, LOC115720645, LOC115721901, LOC115722074, LOC115722629, LOC115725385, LOC115725593, evm.TU.01.2132, evm.TU.01.2869, evm.TU.01.2933, evm.TU.01.2980, evm.TU.02.1332, evm.TU.02.1470, evm.TU.02.1915, evm.TU.02.1920, evm.TU.02.2150, evm.TU.02.2199, evm.TU.02.2545, evm.TU.02.2902, evm.TU.02.2918, evm.TU.02.689, evm.TU.02.694, evm.TU.02.752, evm.TU.03.83, evm.TU.04.1139, evm.TU.04.1987, evm.TU.04.2356, evm.TU.04.2392, evm.TU.04.378, evm.TU.04.736, evm.TU.05.136, evm.TU.05.225, evm.TU.05.963, evm.TU.06.1510, evm.TU.06.1902, evm.TU.06.2015, evm.TU.06.322, evm.TU.06.462, evm.TU.06.737, evm.TU.07.1326, evm.TU.07.1764, evm.TU.07.244, evm.TU.07.342, evm.TU.08.175, evm.TU.09.1559, evm.TU.09.549, evm.TU.10.1189, evm.TU.10.1284, evm.TU.10.1661, evm.TU.10.1898, evm.TU.10.1956, evm.TU.10.2204, evm.TU.10.515, evm.TU.10.560, evm.TU.10.563, novel_gene_3777_5bd9a17a, novel_gene_690_5bd9a17a